MapMan bin: Chromatin organisation > chromatin remodeling complexes > additional core components > BAF60 component
Species: Ostreococcus lucimarinus
Database: MapMan bin assignment (Mercator4 X4, Ensembl Plants 39)
Identifier: 12.4.2.2
Parent bin: Chromatin organisation > chromatin remodeling complexes > additional core components

Genes assigned to this bin (1):
- CHC3501 (hypothetical protein)
